allMatrix (Yeast-Species-GEMs, otherchanges): Vitamin B6 metabolism
Organism: Saccharomyces cerevisiae S288C
8 reactions and 4 genes.

- 4-(phosphonooxy)-L-threonine + H2O → 4-hydroxy-L-threonine + phosphate in the cytoplasm. 4-hydroxy-L-threonine synthase (EC 4.2.3.1), encoded by THR4 [YCR053W].
- 3-phospho-hydroxypyruvate + L-glutamate → 2-oxoglutarate + 3-phospho-serine in the cytoplasm. phosphoserine transaminase (EC 2.6.1.52), encoded by SER1 [YOR184W].
- H2O + oxygen + pyridoxamine 5'-phosphate → ammonium + hydrogen peroxide + pyridoxal 5'-phosphate in the cytoplasm. pyridoxamine 5'-phosphate oxidase (EC 1.4.3.5), encoded by PDX3 [YBR035C].
- oxygen + pyridoxine 5'-phosphate ⇌ hydrogen peroxide + pyridoxal 5'-phosphate in the cytoplasm. pyridoxine 5'-phosphate oxidase (EC 1.4.3.5), encoded by PDX3 [YBR035C].
- oxygen + pyridoxine → hydrogen peroxide + pyridoxal in the cytoplasm. pyridoxine oxidase (EC 1.4.3.5), encoded by PDX3 [YBR035C].
- ammonium + 2 H2O + 0.5 oxygen + pyridoxal → 2 hydrogen peroxide + pyridoxamine in the cytoplasm. pyridoxal oxidase (EC 1.4.3.5), encoded by PDX3 [YBR035C].
- H2O + O-phospho-L-homoserine → L-threonine + phosphate in the cytoplasm. threonine synthase (EC 4.2.3.1), encoded by THR4 [YCR053W].
- ATP + pyridoxine → ADP + H+ + pyridoxine 5'-phosphate in the cytoplasm. pyridoxine kinase (EC 2.7.1.35), encoded by BUD16 [YEL029C].